Phosphatidylethanolamine biosynthesis in Aspergillus bertholletiae

Class: Phospholipid metabolism. Proteins placed by automatic annotation (unreviewed entries).

Sub-pathway: phosphatidylethanolamine from CDP-diacylglycerol
Step 2 of 2: phosphatidylserine decarboxylase (EC 4.1.1.65). Genes: PSD1 (BDV26DRAFT_281568, A0A5N7B7V9), PSD2 (BDV26DRAFT_257926, A0A5N7BES9)
  a 1,2-diacyl-sn-glycero-3-phospho-L-serine + H(+) = a 1,2-diacyl-sn-glycero-3-phosphoethanolamine + CO2 [RHEA:20828]

Not placed at a step:
Other members. Genes: BDV26DRAFT_294038 (A0A5N7B374)
